Pathway: Aminoacyl-tRNA biosynthesis - Thermomonas carbonis
KEGG pathway tcn00970
Organism: Thermomonas carbonis (Prokaryotes > Bacteria > other Gammaproteobacteria > Thermomonas)
Derived from the reference map by orthology, which does not show that the pathway is active here.
Class: Genetic Information Processing > Translation

Reactions:
* L-Tyrosine => L-Tyrosyl-tRNA(Tyr). ATP + L-Tyrosine + tRNA(Tyr) <=> AMP + Diphosphate + L-Tyrosyl-tRNA(Tyr) (R02918, EC 6.1.1.1). Catalysed by tyrosyl-tRNA synthetase: H9L16_03945.
* L-Alanine => L-Alanyl-tRNA. ATP + L-Alanine + tRNA(Ala) <=> AMP + Diphosphate + L-Alanyl-tRNA (R03038, EC 6.1.1.7). Catalysed by alanyl-tRNA synthetase: alaS (H9L16_15495).
* L-Arginine => L-Arginyl-tRNA(Arg). ATP + L-Arginine + tRNA(Arg) <=> AMP + Diphosphate + L-Arginyl-tRNA(Arg) (R03646, EC 6.1.1.19). Catalysed by arginyl-tRNA synthetase: H9L16_04005.
* L-Asparagine => L-Asparaginyl-tRNA(Asn). ATP + L-Asparagine + tRNA(Asn) <=> AMP + Diphosphate + L-Asparaginyl-tRNA(Asn) (R03648, EC 6.1.1.22). Catalysed by asparaginyl-tRNA synthetase: asnS (H9L16_12790).
* L-Cysteine => L-Cysteinyl-tRNA(Cys). ATP + L-Cysteine + tRNA(Cys) <=> AMP + Diphosphate + L-Cysteinyl-tRNA(Cys) (R03650, EC 6.1.1.16). Catalysed by cysteinyl-tRNA synthetase: H9L16_14855.
* L-Glutamine => Glutaminyl-tRNA. ATP + L-Glutamine + tRNA(Gln) <=> AMP + Diphosphate + Glutaminyl-tRNA (R03652, EC 6.1.1.18). Catalysed by glutaminyl-tRNA synthetase: H9L16_08840.
* Glycine => Glycyl-tRNA(Gly). ATP + Glycine + tRNA(Gly) <=> AMP + Diphosphate + Glycyl-tRNA(Gly) (R03654, EC 6.1.1.14). Catalysed by glycyl-tRNA synthetase alpha chain: glyQ (H9L16_04870); glycyl-tRNA synthetase beta chain: H9L16_04885.
* L-Histidine => L-Histidyl-tRNA(His). ATP + L-Histidine + tRNA(His) <=> AMP + Diphosphate + L-Histidyl-tRNA(His) (R03655, EC 6.1.1.21). Catalysed by histidyl-tRNA synthetase: H9L16_14585.
* L-Isoleucine => L-Isoleucyl-tRNA(Ile). ATP + L-Isoleucine + tRNA(Ile) <=> AMP + Diphosphate + L-Isoleucyl-tRNA(Ile) (R03656, EC 6.1.1.5). Catalysed by isoleucyl-tRNA synthetase: ileS (H9L16_15635).
* L-Leucine => L-Leucyl-tRNA. ATP + L-Leucine + tRNA(Leu) <=> AMP + Diphosphate + L-Leucyl-tRNA (R03657, EC 6.1.1.4). Catalysed by leucyl-tRNA synthetase: H9L16_00395.
* L-Lysine => L-Lysyl-tRNA. ATP + L-Lysine + tRNA(Lys) <=> AMP + Diphosphate + L-Lysyl-tRNA (R03658, EC 6.1.1.6). Catalysed by lysyl-tRNA synthetase, class II: lysS (H9L16_12970).
* L-Methionyl-tRNA + 10-Formyltetrahydrofolate <=> Tetrahydrofolate + N-Formylmethionyl-tRNA (R03940, EC 2.1.2.9). Catalysed by methionyl-tRNA formyltransferase: H9L16_06280.
* L-Phenylalanine => L-Phenylalanyl-tRNA(Phe). ATP + L-Phenylalanine + tRNA(Phe) <=> AMP + Diphosphate + L-Phenylalanyl-tRNA(Phe) (R03660, EC 6.1.1.20). Catalysed by phenylalanyl-tRNA synthetase alpha chain: pheS (H9L16_00475); phenylalanyl-tRNA synthetase beta chain: H9L16_00470.
* L-Proline => L-Prolyl-tRNA(Pro). ATP + L-Proline + tRNA(Pro) <=> AMP + Diphosphate + L-Prolyl-tRNA(Pro) (R03661, EC 6.1.1.15). Catalysed by prolyl-tRNA synthetase: H9L16_07730.
* L-Serine => L-Seryl-tRNA(Ser). ATP + L-Serine + tRNA(Ser) <=> AMP + Diphosphate + L-Seryl-tRNA(Ser) (R03662, EC 6.1.1.11). Catalysed by seryl-tRNA synthetase: serS (H9L16_11575).
* L-Tryptophan => L-Tryptophanyl-tRNA(Trp). ATP + L-Tryptophan + tRNA(Trp) <=> AMP + Diphosphate + L-Tryptophanyl-tRNA(Trp) (R03664, EC 6.1.1.2). Catalysed by tryptophanyl-tRNA synthetase: H9L16_07230.
* L-Aspartate => L-Aspartyl-tRNA(Asp). tRNA(Asp) + L-Aspartate + ATP <=> L-Aspartyl-tRNA(Asp) + Diphosphate + AMP (R05577, EC 6.1.1.12). Catalysed by aspartyl-tRNA synthetase: aspS (H9L16_08255).
* L-Glutamate => L-Glutamyl-tRNA(Glu). tRNA(Glu) + L-Glutamate + ATP <=> L-Glutamyl-tRNA(Glu) + Diphosphate + AMP (R05578, EC 6.1.1.17). Catalysed by glutamyl-tRNA synthetase: gltX (H9L16_09435).
* L-Serine => L-Seryl-tRNA(Sec). ATP + L-Serine + tRNA(Sec) <=> AMP + Diphosphate + L-Seryl-tRNA(Sec) (R08218, EC 6.1.1.11). Catalysed by seryl-tRNA synthetase: serS.

Other genes on the map:
* H9L16_02415: tRNA-Ala [K14218]
* H9L16_11000: tRNA-Ala [K14218]
* H9L16_03935: tRNA-Ala [K14218]
* H9L16_13355: tRNA-Ala [K14218]
* H9L16_10350: tRNA-Arg [K14219]
* H9L16_10930: tRNA-Arg [K14219]
* H9L16_04975: tRNA-Arg [K14219]
* H9L16_15480: tRNA-Arg [K14219]
* H9L16_00515: tRNA-Asn [K14220]
* H9L16_10395: tRNA-Asp [K14221]
* H9L16_11180: tRNA-Cys [K14222]
* H9L16_07480: tRNA-Gln [K14223]
* H9L16_09045: tRNA-Gln [K14223]
* H9L16_15345: tRNA-Glu [K14224]
* H9L16_13350: tRNA-Glu [K14224]
* H9L16_11175: tRNA-Gly [K14225]
* H9L16_09075: tRNA-Gly [K14225]
* H9L16_02015: tRNA-Gly [K14225]
* H9L16_10355: tRNA-His [K14226]
* H9L16_02410: tRNA-Ile [K14227]
* H9L16_03930: tRNA-Ile [K14227]
* H9L16_15845: tRNA-Leu [K14228]
* H9L16_10340: tRNA-Leu [K14228]
* H9L16_11650: tRNA-Leu [K14228]
* H9L16_11185: tRNA-Leu [K14228]
* H9L16_15110: tRNA-Leu [K14228]
* H9L16_10360: tRNA-Lys [K14229]
* H9L16_08350: tRNA-Lys [K14229]
* H9L16_03110: tRNA-Met [K14230]
* H9L16_06340: tRNA-Ile [K14230]
* H9L16_13775: tRNA-Met [K14230]
* H9L16_00910: tRNA-Phe [K14231]
* H9L16_10345: tRNA-Pro [K14232]
* H9L16_14590: tRNA-Pro [K14232]
* H9L16_00455: tRNA-Pro [K14232]
* H9L16_10615: tRNA-Ser [K14233]
* H9L16_10575: tRNA-Ser [K14233]
* H9L16_11610: tRNA-Ser [K14233]
* H9L16_15485: tRNA-Ser [K14233]
* H9L16_07205: tRNA-Thr [K14234]
* H9L16_09080: tRNA-Thr [K14234]
* H9L16_15615: tRNA-Thr [K14234]
* H9L16_09090: tRNA-Trp [K14235]
* H9L16_09070: tRNA-Tyr [K14236]
* H9L16_00500: tRNA-Val [K14237]
* H9L16_10390: tRNA-Val [K14237]
* H9L16_11215: tRNA-Val [K14237]
